One subsystem of EMBL GEMs Pacificimonas flava JLT2012, a genome-scale metabolic model of Pacificimonas flava JLT2012: 5 reactions and 8 genes.
The model file names no subsystems; reactions are grouped by the subsystem or pathway that their identifiers have in BiGG, VMH, KEGG or MetaCyc, so a group may be only a fragment of its pathway.

reaction | equation | compartment | EC | gene rule | PMID
Glutamine synthetase | ATP + L-Glutamate + Ammonium -> ADP + L-Glutamine + H+ + Phosphate | cytosol | 6.3.1.2 | WP_088712422.1 or WP_088713049.1 | -
Glutaminase | L-Glutamine + H2O -> L-Glutamate + Ammonium | cytosol | 6.3.5.5 | WP_088712115.1 or WP_088713047.1 | -
Glutamate dehydrogenase  NAD | L-Glutamate + H2O + NAD+ -> 2-Oxoglutarate + H+ + NADH + Ammonium | cytosol | 1.4.1.4 | WP_088711291.1 or WP_088712112.1 | -
Glutamate dehydrogenase (NADP) | L-Glutamate + H2O + NADP+ <-> 2-Oxoglutarate + H+ + NADPH + Ammonium | cytosol | 1.4.1.4 | WP_088712112.1 | -
Glutamate synthase (NADPH) | 2-Oxoglutarate + L-Glutamine + H+ + NADPH -> 2 L-Glutamate + NADP+ | cytosol | 1.4.1.13 | WP_088711420.1 and WP_088713319.1 | -

Subsystem: Glutamate metabolism